Purine nucleoside salvage in Plesiocystis pacifica SIR-1

Class: Purine metabolism. Proteins placed by automatic annotation (unreviewed entries).

Other members. Genes: PPSIR1_26151 (A6GFX4)
